Organism: Laccaria amethystina LaAM-08-1. Proteins placed by automatic annotation (unreviewed entries).

Sub-pathway: phosphatidylethanolamine from CDP-diacylglycerol
Step 2 of 2: phosphatidylserine decarboxylase (EC 4.1.1.65). Genes: PSD2 (K443DRAFT_395035, A0A0C9YA87), PSD1 (K443DRAFT_670926, A0A0C9YIY7)
  a 1,2-diacyl-sn-glycero-3-phospho-L-serine + H(+) = a 1,2-diacyl-sn-glycero-3-phosphoethanolamine + CO2 [RHEA:20828]

Not placed at a step:
Other members. Genes: K443DRAFT_672019 (A0A0C9YEZ1)

Pathway: phosphatidylethanolamine biosynthesis (phospholipid metabolism) in Laccaria amethystina LaAM-08-1.
